Organism: Halobiforma nitratireducens JCM 10879. Proteins placed by automatic annotation (unreviewed entries).

Sub-pathway: UMP from uridine
Step 1 of 1: uridine/cytidine kinase (EC 2.7.1.48). Genes: udk (C446_02732, M0MFY2)
  cytidine + ATP = CMP + ADP + H(+) [RHEA:24674]
  uridine + ATP = UMP + ADP + H(+) [RHEA:16825]

Pathway: UMP biosynthesis via salvage pathway (pyrimidine metabolism) in Halobiforma nitratireducens JCM 10879.
